Organism: Cyphellophora europaea CBS 101466. Proteins placed by automatic annotation (unreviewed entries).

Member: 3-hydroxyisobutyrate dehydrogenase (EC 1.1.1.31). Genes: HMPREF1541_03580 (W2S100)
  3-hydroxy-2-methylpropanoate + NAD(+) = 2-methyl-3-oxopropanoate + NADH + H(+) [RHEA:17681]

Pathway: L-valine degradation (amino-acid degradation) in Cyphellophora europaea CBS 101466.
